MapMan bin: Solute transport > primary active transport > ABC superfamily > ABC1 family > subfamily ABCD transporter
Species: Ceratophyllum demersum
Database: MapMan bin assignment (PLAZA 5.0)
Identifier: 24.1.3.1.3
Parent bin: Solute transport > primary active transport > ABC superfamily > ABC1 family

Genes assigned to this bin (3):
- CDE02G0851
- CDE04G0016
- CDE04G1459
